A KEGG organism pathway
Organism: Pollutimonas sp. M17 (Prokaryotes > Bacteria > Betaproteobacteria > Pollutimonas)
Genes are placed on KEGG's reference pathway by orthology. The organism may not use every step.

Reactions:
L-Tryptophan => L-Formylkynurenine. L-Tryptophan + Oxygen <=> L-Formylkynurenine (R00678, EC 1.13.11.11). Catalysed by tryptophan 2,3-dioxygenase: kynA (OEG81_05980).
L-Formylkynurenine => L-Kynurenine. L-Formylkynurenine + H2O <=> Formate + L-Kynurenine (R01959, EC 3.5.1.9). Catalysed by arylformamidase: kynB (OEG81_05985).
3-Hydroxy-L-kynurenine => 3-Hydroxyanthranilate. 3-Hydroxy-L-kynurenine + H2O <=> 3-Hydroxyanthranilate + L-Alanine (R02668, EC 3.7.1.3). Catalysed by kynureninase: kynU (OEG81_09990).
3-Hydroxyanthranilate => Cinnavalininate. 2 3-Hydroxyanthranilate + 4 Oxygen <=> Cinnavalininate + 2 Superoxide + 2 Hydrogen peroxide + 2 H+ (R02670, EC 1.11.1.6). Catalysed by catalase: OEG81_09020, OEG81_18015.
Indole-3-acetaldehyde => Indole-3-acetate. Indole-3-acetaldehyde + NAD+ + H2O <=> Indole-3-acetate + NADH + H+ (R02678, EC 1.2.1.3). Catalysed by aldehyde dehydrogenase (NAD+): OEG81_00810, OEG81_03230, OEG81_13710.
(Indol-3-yl)acetamide => Indole-3-acetate. (Indol-3-yl)acetamide + H2O <=> Indole-3-acetate + Ammonia (R03096, EC 3.5.1.4). Catalysed by amidase: OEG81_15690.
L-Formylkynurenine => Formylanthranilate. L-Formylkynurenine + H2O <=> Formylanthranilate + L-Alanine (R03936, EC 3.7.1.3). Catalysed by kynureninase: kynU.
Formylanthranilate => Anthranilate. Formylanthranilate + H2O <=> Formate + Anthranilate (R00988, EC 3.5.1.9). Catalysed by arylformamidase: kynB.
L-Kynurenine => Anthranilate. L-Kynurenine + H2O <=> Anthranilate + L-Alanine (R00987, EC 3.7.1.3). Catalysed by kynureninase: kynU.
2-Oxoadipate => Glutaryl-CoA. 2-Oxoadipate + CoA + NAD+ <=> Glutaryl-CoA + CO2 + NADH + H+ (R01933, EC 1.2.1.-). Catalysed by dihydrolipoyl dehydrogenase: lpdA (OEG81_08075), OEG81_08600, lpdA (OEG81_08640), lpdA (OEG81_12130); 2-oxoglutarate dehydrogenase E2 component (dihydrolipoamide succinyltransferase): odhB (OEG81_12135).
Glutaryl-CoA => Crotonoyl-CoA. Glutaryl-CoA + Electron-transferring flavoprotein <=> Crotonoyl-CoA + Reduced electron-transferring flavoprotein + CO2 (R02488, EC 1.3.8.6). Catalysed by glutaryl-CoA dehydrogenase: OEG81_13610.
Crotonoyl-CoA => (S)-3-Hydroxybutanoyl-CoA. (S)-3-Hydroxybutanoyl-CoA <=> Crotonoyl-CoA + H2O (R03026, EC 4.2.1.17). Catalysed by enoyl-CoA hydratase: OEG81_02280.
Acetoacetyl-CoA => Acetyl-CoA. 2 Acetyl-CoA <=> CoA + Acetoacetyl-CoA (R00238, EC 2.3.1.9). Catalysed by acetyl-CoA C-acetyltransferase: OEG81_00345, OEG81_08210, OEG81_08520.
5-Hydroxy-N-formylkynurenine => 5-Hydroxykynurenine. 5-Hydroxy-N-formylkynurenine + H2O <=> 5-Hydroxykynurenine + Formate (R04911, EC 3.5.1.9). Catalysed by arylformamidase: kynB.
5-Hydroxyindoleacetaldehyde => 5-Hydroxyindoleacetate. 5-Hydroxyindoleacetaldehyde + NAD+ + H2O <=> 5-Hydroxyindoleacetate + H+ + NADH (R04903, EC 1.2.1.3). Catalysed by aldehyde dehydrogenase (NAD+): OEG81_00810, OEG81_03230, OEG81_13710.

Name of this pathway: Tryptophan metabolism - Pollutimonas sp. M17
KEGG pathway poll00380
Class: Metabolism > Amino acid metabolism
